Auxin transport

Organism: Eragrostis curvula
Source: Plant Reactome R-ECU-8868860; GO: auxin transport (GO:0060918)

Inferred computationally, by protein orthology, from the curated rice pathway; names of forms and residue numbers follow that pathway's proteins.

Parent pathway: Hormone signaling, transport, and metabolism
Sub-pathways:
- Polar auxin transport
- Intracellular auxin transport

Members (sub-pathways included) (19): EJB05_01670, EJB05_17202, EJB05_18561, EJB05_20840, EJB05_29673, EJB05_41828, EJB05_43548, EJB05_43549, EJB05_43894, EJB05_43895, EJB05_43904, EJB05_43914, EJB05_47623, EJB05_48098, EJB05_48099, EJB05_53660, EJB05_54837, EJB05_55135, EJB05_56759